Glycolysis / Gluconeogenesis - Paracoccus sediminicola
KEGG pathway pdim00010
Organism: Paracoccus sediminicola (Prokaryotes > Bacteria > Alphaproteobacteria > Paracoccus)
Genes are placed on KEGG's reference pathway by orthology. The organism may not use every step.
Only part of this genome's gene assignments is listed here.
Class: Metabolism > Carbohydrate metabolism

Glycolysis is the process of converting glucose into pyruvate and generating small amounts of ATP (energy) and NADH (reducing power). It is a central pathway that produces important precursor metabolites: six-carbon compounds of glucose-6P and fructose-6P and three-carbon compounds of glycerone-P, glyceraldehyde-3P, glycerate-3P, phosphoenolpyruvate, and pyruvate. Acetyl-CoA, another important precursor metabolite, is produced by oxidative decarboxylation of pyruvate. When the enzyme genes of this pathway are examined in completely sequenced genomes, the reaction steps of three-carbon compounds from glycerone-P to pyruvate form a conserved core module, which is found in almost all organisms and which sometimes contains operon structures in bacterial genomes. Gluconeogenesis is a synthesis pathway of glucose from noncarbohydrate precursors. It is essentially a reversal of glycolysis with minor variations of alternative paths.

Glycolysis (Embden-Meyerhof pathway), glucose => pyruvate (module M00001, complete in this genome):
1) alpha-D-Glucose => alpha-D-Glucose 6-phosphate. ATP + alpha-D-Glucose <=> ADP + alpha-D-Glucose 6-phosphate (R01786, EC 2.7.1.2). Catalysed by glucokinase: PAF18_12795.
2) alpha-D-Glucose 6-phosphate <=> D-Fructose 6-phosphate (R13199, EC 5.3.1.9). Catalysed by glucose-6-phosphate isomerase: pgi (PAF18_07790).
3) D-Fructose 6-phosphate => D-Fructose 1,6-bisphosphate. ATP + D-Fructose 6-phosphate <=> ADP + D-Fructose 1,6-bisphosphate (R00756, EC 2.7.1.11). Catalysed by 6-phosphofructokinase 2: PAF18_10165.
4) D-Fructose 1,6-bisphosphate <=> Glycerone phosphate + D-Glyceraldehyde 3-phosphate (R01068, EC 4.1.2.13). Catalysed by fructose-bisphosphate aldolase, class I: PAF18_07355.
5) Glycerone phosphate <=> D-Glyceraldehyde 3-phosphate. D-Glyceraldehyde 3-phosphate <=> Glycerone phosphate (R01015, EC 5.3.1.1). Catalysed by triosephosphate isomerase (TIM): tpiA (PAF18_03430).
6) D-Glyceraldehyde 3-phosphate <=> 3-Phospho-D-glyceroyl phosphate. D-Glyceraldehyde 3-phosphate + Orthophosphate + NAD+ <=> 3-Phospho-D-glyceroyl phosphate + NADH + H+ (R01061, EC 1.2.1.12). Catalysed by glyceraldehyde 3-phosphate dehydrogenase (phosphorylating): gap (PAF18_08790).
7) 3-Phospho-D-glyceroyl phosphate <=> 3-Phospho-D-glycerate. ATP + 3-Phospho-D-glycerate <=> ADP + 3-Phospho-D-glyceroyl phosphate (R01512, EC 2.7.2.3). Catalysed by phosphoglycerate kinase: PAF18_07395.
8) 3-Phospho-D-glycerate <=> 2-Phospho-D-glycerate. 2-Phospho-D-glycerate <=> 3-Phospho-D-glycerate (R01518, EC 5.4.2.12). Catalysed by 2,3-bisphosphoglycerate-independent phosphoglycerate mutase: gpmI (PAF18_02010).
9) 2-Phospho-D-glycerate <=> Phosphoenolpyruvate. 2-Phospho-D-glycerate <=> Phosphoenolpyruvate + H2O (R00658, EC 4.2.1.11). Catalysed by enolase 1/2/3: eno (PAF18_05000).
10) Phosphoenolpyruvate => Pyruvate. ATP + Pyruvate <=> ADP + Phosphoenolpyruvate (R00200, EC 2.7.1.40). Catalysed by pyruvate kinase: pyk (PAF18_01285).

Further reactions:
- D-Fructose 1,6-bisphosphate => D-Fructose 6-phosphate. D-Fructose 1,6-bisphosphate + H2O <=> D-Fructose 6-phosphate + Orthophosphate (R00762, EC 3.1.3.11). Catalysed by fructose-1,6-bisphosphatase II / sedoheptulose-1,7-bisphosphatase: glpX (PAF18_05320).
- Pyruvate + Thiamin diphosphate => 2-(alpha-Hydroxyethyl)thiamine diphosphate. Pyruvate + Thiamin diphosphate <=> 2-(alpha-Hydroxyethyl)thiamine diphosphate + CO2 (R00014, EC 1.2.4.1). Catalysed by pyruvate dehydrogenase E1 component subunit alpha: pdhA (PAF18_03100).
- 2-(alpha-Hydroxyethyl)thiamine diphosphate + Enzyme N6-(lipoyl)lysine <=> [Dihydrolipoyllysine-residue acetyltransferase] S-acetyldihydrolipoyllysine + Thiamin diphosphate (R03270, EC 1.2.4.1). Catalysed by pyruvate dehydrogenase E1 component subunit alpha: pdhA.
- [Dihydrolipoyllysine-residue acetyltransferase] S-acetyldihydrolipoyllysine <=> Acetyl-CoA + Enzyme N6-(dihydrolipoyl)lysine. Acetyl-CoA + Enzyme N6-(dihydrolipoyl)lysine <=> CoA + [Dihydrolipoyllysine-residue acetyltransferase] S-acetyldihydrolipoyllysine (R02569, EC 2.3.1.12). Catalysed by pyruvate dehydrogenase E2 component (dihydrolipoyllysine-residue acetyltransferase): PAF18_03090.
- Enzyme N6-(dihydrolipoyl)lysine <=> Enzyme N6-(lipoyl)lysine. Enzyme N6-(dihydrolipoyl)lysine + NAD+ <=> Enzyme N6-(lipoyl)lysine + NADH + H+ (R07618, EC 1.8.1.4). Catalysed by dihydrolipoyl dehydrogenase: lpdA (PAF18_01400), lpdA (PAF18_07765).
- alpha-D-Glucose <=> beta-D-Glucose (R01602, EC 5.1.3.3). Catalysed by aldose 1-epimerase: PAF18_11270.
- beta-D-Glucose => beta-D-Glucose 6-phosphate. ATP + beta-D-Glucose <=> ADP + beta-D-Glucose 6-phosphate (R01600, EC 2.7.1.2). Catalysed by glucokinase: PAF18_12795.
- alpha-D-Glucose 6-phosphate <=> beta-D-Glucose 6-phosphate (R02739, EC 5.3.1.9). Catalysed by glucose-6-phosphate isomerase: pgi.
- alpha-D-Glucose 6-phosphate <=> beta-D-Fructose 6-phosphate (R02740, EC 5.3.1.9). Catalysed by glucose-6-phosphate isomerase: pgi.
- Acetate => Acetyl-CoA. ATP + Acetate + CoA <=> AMP + Diphosphate + Acetyl-CoA (R00235, EC 6.2.1.1). Catalysed by acetyl-CoA synthetase: acs (PAF18_06810).
- Acetaldehyde <=> Acetate. Acetaldehyde + NAD+ + H2O <=> Acetate + NADH + H+ (R00710, EC 1.2.1.3). Catalysed by aldehyde dehydrogenase (NAD+): PAF18_11075.
- Acetaldehyde <=> Acetate. Acetaldehyde + NADP+ + H2O <=> Acetate + NADPH + H+ (R00711, EC 1.2.1.-). Catalysed by aldehyde dehydrogenase: PAF18_11305.

Modules complete in this genome:
- Glycolysis, core module involving three-carbon compounds (M00002)
- Gluconeogenesis, oxaloacetate => fructose-6P (M00003)
- Glycolysis (Embden-Meyerhof pathway), glucose => pyruvate (M00001)
